Polycyclic aromatic hydrocarbon degradation in Acinetobacter bereziniae
Subsystem of Acinetobacter_bereziniae_strain_XH901_SEED_model (emmamglass/reconstructor), a genome-scale metabolic model of Acinetobacter bereziniae. It holds 3 reactions and 2 genes.
The model file names no subsystems; reactions are grouped by the subsystem or pathway that their identifiers have in BiGG, VMH, KEGG or MetaCyc, so a group may be only a fragment of its pathway.

1. rxn03921, EC 1.2.1.-
   H2O + NAD + 1-Hydroxy-2-naphthaldehyde <=> NADH + 2 H+ + 1-Hydroxy-2-naphthoate  (cytosol_0)
   Genes: fig|106648.24.peg.3845

2. benzene 1 4 dicarboxylate NADH oxygen oxidoreductase 1 2 hydroxylating, EC 1.14.12.15
   NADH + O2 + H+ + Terephthalate <=> NAD + Terephthalate-1,2-cis-dihydrodiol  (cytosol_0)
   Genes: fig|106648.24.peg.453

3. 2 formylbenzoate NAD plus oxidoreductase, EC 1.2.1.78
   H2O + NAD + o-Formylbenzoic acid <=> NADH + 2 H+ + Phthalate  (cytosol_0)
   Genes: fig|106648.24.peg.3845

Genes: fig|106648.24.peg.3845, fig|106648.24.peg.453